Ammopiptanthus mongolicus

Carbohydrate-active enzymes of this genome, by CAZy family (locus or protein name [GenBank protein]).
Taxonomy ID: 126911
Lineage: cellular organisms; Eukaryota; Viridiplantae; Streptophyta; Streptophytina; Embryophyta; Tracheophyta; Euphyllophyta; Spermatophyta; Magnoliopsida; Mesangiospermae; eudicotyledons; Gunneridae; Pentapetalae; rosids; fabids; Fabales; Fabaceae; Papilionoideae; 50 kb inversion clade; genistoids sensu lato; core genistoids; Sophoreae; Ammopiptanthus
GlycosylTransferases (GT) in 2 proteins

GT8
  galactinol synthase (GolS) [ABF66656.1]
GT48
  ORF (fragment) [QCQ81964.1]